Organism: Oxynema acuminatum PCC 6304. Proteins placed by automatic annotation (unreviewed entries).

Sub-pathway: 1-deoxy-D-xylulose 5-phosphate from D-glyceraldehyde 3-phosphate and pyruvate
Step 1 of 1: 1-deoxy-D-xylulose-5-phosphate synthase (EC 2.2.1.7). Genes: dxs (Oscil6304_0658, K9TDB3)
  D-glyceraldehyde 3-phosphate + pyruvate + H(+) = 1-deoxy-D-xylulose 5-phosphate + CO2 [RHEA:12605]

Pathway: 1-deoxy-D-xylulose 5-phosphate biosynthesis (metabolic intermediate biosynthesis) in Oxynema acuminatum PCC 6304.
